L-phenylalanine biosynthesis in Leptothrix cholodnii SP-6

Class: Amino-acid biosynthesis. Proteins placed by automatic annotation (unreviewed entries).

Sub-pathway: phenylpyruvate from prephenate
Step 1 of 1: prephenate dehydratase (EC 4.2.1.51); chorismate mutase (EC 5.4.99.5). Genes: Lcho_0961 (B1Y2L7)
  prephenate + H(+) = 3-phenylpyruvate + CO2 + H2O [RHEA:21648]
  chorismate = prephenate [RHEA:13897]
